# Secondary metabolism > phenolics > flavonoid biosynthesis > chalcones > chalcone synthase activity

Organism: Physcomitrium patens
Source: MapMan bin assignment (MapMan store resource 542)

Secondary metabolism > phenolics > flavonoid biosynthesis > chalcones > chalcone synthase activity > chalcone synthase (CHS) (20):
pp3c19_6250v3.1, pp3c11_2990v3.1, pp3c19_6240v3.1, pp3c2_36290v3.1, pp3c2_36540v3.1, pp3c24_18000v3.1, pp3c2_36350v3.1, pp3c24_13120v3.1, pp3c19_6330v3.1, pp3c24_13090v3.1, pp3c19_6320v3.1, pp3c2_30620v3.1, pp3c2_36410v3.1, pp3c21_7660v3.1, pp3c21_7690v3.1, pp3c2_36170v3.1, pp3c2_32320v3.1, pp3c2_32400v3.1, pp3c21_20650v3.1, pp3c24_18010v3.1

Identifier: 9.2.2.2.1
Parent bin: Secondary metabolism > phenolics > flavonoid biosynthesis > chalcones
Child terms with annotated genes: Secondary metabolism > phenolics > flavonoid biosynthesis > chalcones > chalcone synthase activity > chalcone synthase (CHS) (20)
